One subsystem of EMBL GEMs Haliscomenobacter hydrossis DSM 1100, a genome-scale metabolic model of Haliscomenobacter hydrossis DSM 1100: 10 reactions and 6 genes.
The model file names no subsystems; reactions are grouped by the subsystem or pathway that their identifiers have in BiGG, VMH, KEGG or MetaCyc, so a group may be only a fragment of its pathway.

reaction | equation | compartment | EC | gene rule | PMID
Aldehyde dehydrogenase  propanal  NAD | H2O + Nicotinamide adenine dinucleotide + Propanal => 2 H+ + Nicotinamide adenine dinucleotide - reduced + Propionate (n-C3:0) | cytosol | - | WP_013766847.1 | -
Arabinose reductase | L-Arabinose + H+ + Nicotinamide adenine dinucleotide phosphate - reduced <=> Nicotinamide adenine dinucleotide phosphate + L Arabinitol | cytosol | 1.1.1.2, 1.1.1.21 | WP_013763181.1 or WP_013767511.1 | -
Beta glucosidase  cellobiose | H2O + Cellobiose => 2 D-Glucose | extracellular space | 3.2.1.21, 3.2.1.74 | WP_013767010.1 | -
Beta glucosidase  methyl alpha D glucoside | H2O + Alpha Methyl D glucoside => D-Glucose + Methanol | extracellular space | 3.2.1.21 | WP_013767010.1 | -
Beta glucosidase | H2O + Beta Methylglucoside => D-Glucose + Methanol | extracellular space | 3.2.1.21 | WP_013767010.1 | -
FORAMD | H2O + Formamide => Formate + Ammonium | cytosol | 3.5.1.49 | - | -
Gluconokinase | ATP + D Gluconate => 6-Phospho-D-gluconate + ADP + H+ | cytosol | 2.7.1.12 | WP_013763922.1 | -
Inositol catabolic reactions  lumped | ATP + 2-Inosose => ADP + Dihydroxyacetone phosphate + 2 H+ + Malonate semialdehyde | cytosol | - | - | -
Alpha N arabinofuranosidase | 3 H2O + Alpha L Arabinan => 3 L-Arabinose | extracellular space | - | WP_013762906.1 | -
Salicin 6 phosphate glucohydrolase | H2O + Salicin 6-phosphate => D-Glucose 6-phosphate + 2 Hydroxymethyl phenol | cytosol | 3.2.1.86 | WP_013767010.1 | -

Subsystem: Carbohydrates and related molecules